Glycerophospholipid metabolism - Buttiauxella ferragutiae
KEGG pathway bft00564
Organism: Buttiauxella ferragutiae (Prokaryotes > Bacteria > Enterobacteria > Buttiauxella)
Projected from a reference pathway through KEGG orthologs, so not all of it need apply to this organism.
Class: Metabolism > Lipid metabolism

## Reactions
sn-Glycerol 3-phosphate <=> Glycerone phosphate. sn-Glycerol 3-phosphate + NAD+ <=> Glycerone phosphate + NADH + H+ (R00842, EC 1.1.1.94). Catalysed by glycerol-3-phosphate dehydrogenase (NAD(P)+): gpsA (MNO13_23895).
sn-Glycerol 3-phosphate <=> Glycerone phosphate. sn-Glycerol 3-phosphate + NADP+ <=> Glycerone phosphate + NADPH + H+ (R00844, EC 1.1.1.94). Catalysed by glycerol-3-phosphate dehydrogenase (NAD(P)+): gpsA.
sn-Glycerol 3-phosphate <=> Glycerone phosphate. sn-Glycerol 3-phosphate + FAD <=> Glycerone phosphate + FADH2 (R00848, EC 1.1.5.3). Catalysed by glycerol-3-phosphate dehydrogenase: glpD (MNO13_01425), glpA (MNO13_17595); glycerol-3-phosphate dehydrogenase subunit B: glpB (MNO13_17600); glycerol-3-phosphate dehydrogenase subunit C: glpC (MNO13_17605).
